Pathway: Ubiquitin mediated proteolysis - Aedes albopictus (Asian tiger mosquito)
KEGG pathway aalb04120
Organism: Aedes albopictus (Asian tiger mosquito) (Eukaryotes > Animals > Insects > Diptera)
Derived from the reference map by orthology, which does not show that the pathway is active here.
Class: Genetic Information Processing > Folding, sorting and degradation

Protein ubiquitination plays an important role in eukaryotic cellular processes. It mainly functions as a signal for 26S proteasome dependent protein degradation. The addition of ubiquitin to proteins being degraded is performed by a reaction cascade consisting of three enzymes, named E1 (ubiquitin activating enzyme), E2 (ubiquitin conjugating enzyme), and E3 (ubiquitin ligase). Each E3 has specificity to its substrate, or proteins to be targeted by ubiquitination. Many E3s are discovered in eukaryotes and they are classified into four types: HECT type, U-box type, single RING-finger type, and multi-subunit RING-finger type. Multi-subunit RING-finger E3s are exemplified by cullin-Rbx E3s and APC/C. They consist of a RING-finger-containing subunit (RBX1 or RBX2) that functions to bind E2s, a scaffold-like cullin molecule, adaptor proteins, and a target recognizing subunit that binds substrates.

[Genes]
  109404849: polyubiquitin-C [K08770]
  109622073: polyubiquitin-C [K08770]
  115269552: polyubiquitin-C [K08770]
  109404633: ubiquitin-60S ribosomal protein L40 [K02927]
  RpL40 (109416572): ubiquitin-60S ribosomal protein L40 [K02927]
  RpS27A (109433241): ubiquitin-40S ribosomal protein S27a [K02977]
  109401645: ubiquitin-like modifier-activating enzyme 1 [K03178; EC 6.2.1.45]
  109420300: LOW QUALITY PROTEIN: ubiquitin-like modifier-activating enzyme 1 [K03178; EC 6.2.1.45]
  Uba1 (109420330): LOW QUALITY PROTEIN: ubiquitin-like modifier-activating enzyme 1 [K03178; EC 6.2.1.45]
  Aos1 (109416752): SUMO-activating enzyme subunit 1 [K10684; EC 6.2.1.45]
  Uba2 (109621987): SUMO-activating enzyme subunit 2 [K10685; EC 6.2.1.45]
  115264950: LOW QUALITY PROTEIN: SUMO-activating enzyme subunit 2-like [K10685; EC 6.2.1.45]
  Uba3 (109408519): nedd8-activating enzyme E1 catalytic subunit [K10686; EC 6.2.1.64]
  Ubc6 (109429115): ubiquitin-conjugating enzyme E2-17 kDa [K10573; EC 2.3.2.23]
  115261469: ubiquitin-conjugating enzyme E2-17 kDa [K10573; EC 2.3.2.23]
  vih (109426587): ubiquitin-conjugating enzyme E2 [K06688; EC 2.3.2.23]

[Related pathways]
  Proteasome
